L-arginine degradation via ADI pathway in Natranaerobius trueperi

Class: Amino-acid degradation. Proteins placed by automatic annotation (unreviewed entries).

Sub-pathway: carbamoyl phosphate from L-arginine
Step 1 of 2: arginine deiminase (EC 3.5.3.6). Genes: CDO51_12880 (A0A226BUL4)
  L-arginine + H2O = L-citrulline + NH4(+) [RHEA:19597]
